Carbon fixation pathways in prokaryotes - Adlercreutzia equolifaciens
KEGG pathway aeq00720
Organism: Adlercreutzia equolifaciens (Prokaryotes > Bacteria > Actinomycetota > Adlercreutzia)
Derived from the reference map by orthology, which does not show that the pathway is active here.
Class: Metabolism > Energy metabolism

[Phosphate acetyltransferase-acetate kinase pathway, acetyl-CoA => acetate (module M00579, complete in this genome)]
(1) Acetyl-CoA <=> Acetyl phosphate. Acetyl-CoA + Orthophosphate <=> CoA + Acetyl phosphate (R00230, EC 2.3.1.8). Catalysed by phosphate acetyltransferase: AEQU_1000.
(2) Acetyl phosphate <=> Acetate. ATP + Acetate <=> ADP + Acetyl phosphate (R00315, EC 2.7.2.1). Catalysed by acetate kinase: AEQU_0260, AEQU_0997.

[Reductive citrate cycle (Arnon-Buchanan cycle) (module M00173, partly present)]
(1) Acetyl-CoA => Pyruvate. 2 Reduced ferredoxin + Acetyl-CoA + CO2 + 2 H+ <=> 2 Oxidized ferredoxin + Pyruvate + CoA (R01196, EC 1.2.7.1, 1.2.7.11). Catalysed by pyruvate ferredoxin oxidoreductase alpha subunit: AEQU_0768; pyruvate ferredoxin oxidoreductase beta subunit: AEQU_0769; pyruvate ferredoxin oxidoreductase delta subunit: AEQU_0767; pyruvate ferredoxin oxidoreductase gamma subunit: AEQU_0766; 2-oxoglutarate/2-oxoacid ferredoxin oxidoreductase subunit alpha: AEQU_1116; 2-oxoglutarate/2-oxoacid ferredoxin oxidoreductase subunit beta: AEQU_1114; pyruvate-ferredoxin/flavodoxin oxidoreductase: AEQU_1459. Alternatively: Pyruvate + CoA + Oxidized flavodoxin <=> Acetyl-CoA + CO2 + Reduced flavodoxin (R10866, EC 1.2.8.1). Catalysed by pyruvate-ferredoxin/flavodoxin oxidoreductase: AEQU_1459.
(2) Pyruvate => Phosphoenolpyruvate. ATP + Pyruvate + Orthophosphate <=> AMP + Phosphoenolpyruvate + Diphosphate (R00206, EC 2.7.9.1). Catalysed by pyruvate, orthophosphate dikinase: AEQU_1255.
(3) Phosphoenolpyruvate => Oxaloacetate. Reaction R00345. No gene is listed for this step.
(4) Oxaloacetate => (S)-Malate. Reaction R00342. No gene is listed for this step.
(5) (S)-Malate <=> Fumarate. (S)-Malate <=> Fumarate + H2O (R01082, EC 4.2.1.2). Catalysed by fumarate hydratase subunit alpha: AEQU_1365; fumarate hydratase subunit beta: AEQU_1366.
(6) Fumarate <=> Succinate. Reaction R02164 or R00402. No gene is listed for this step.
(7) Succinate => Succinyl-CoA. Reaction R00405. No gene is listed for this step.
(8) Succinyl-CoA => 2-Oxoglutarate. 2 Reduced ferredoxin + Succinyl-CoA + CO2 + 2 H+ <=> 2 Oxidized ferredoxin + 2-Oxoglutarate + CoA (R01197, EC 1.2.7.11, 1.2.7.3). Catalysed by 2-oxoglutarate/2-oxoacid ferredoxin oxidoreductase subunit alpha: AEQU_1116; 2-oxoglutarate/2-oxoacid ferredoxin oxidoreductase subunit beta: AEQU_1114; 2-oxoglutarate ferredoxin oxidoreductase subunit delta: AEQU_1115; 2-oxoglutarate ferredoxin oxidoreductase subunit gamma: AEQU_1113.
(9) 2-Oxoglutarate => Isocitrate. Isocitrate + NADP+ <=> 2-Oxoglutarate + CO2 + NADPH + H+ (R00267, EC 1.1.1.42). Catalysed by isocitrate dehydrogenase: AEQU_0545.
(10) Isocitrate => cis-Aconitate. Isocitrate <=> cis-Aconitate + H2O (R01900, EC 4.2.1.3). Catalysed by aconitate hydratase A / 2-methylisocitrate dehydratase: AEQU_0299.
(11) cis-Aconitate => Citrate. Citrate <=> cis-Aconitate + H2O (R01325, EC 4.2.1.3). Catalysed by aconitate hydratase A / 2-methylisocitrate dehydratase: AEQU_0299.
(12) Citrate => (3S)-Citryl-CoA. Reaction R01322. No gene is listed for this step.
(13) (3S)-Citryl-CoA => Oxaloacetate + Acetyl-CoA. Reaction R00354. No gene is listed for this step.

[Further reactions]
- Acetyl-CoA => Malonyl-CoA. ATP + Acetyl-CoA + HCO3- <=> ADP + Orthophosphate + Malonyl-CoA (R00742, EC 6.4.1.2). Catalysed by acetyl-CoA carboxylase, biotin carboxylase subunit: AEQU_0608.
- CO2 => Formate. CO2 + Hydrogen <=> Formate (R12754, EC 1.17.98.5). Catalysed by formate dehydrogenase (hydrogenase) / hydrogen-dependent carbon dioxide reductase: AEQU_0303.
- Formate + Tetrahydrofolate => 10-Formyltetrahydrofolate. Tetrahydrofolate + Formate + ATP <=> ADP + Orthophosphate + 10-Formyltetrahydrofolate (R00943, EC 6.3.4.3). Catalysed by formate--tetrahydrofolate ligase: AEQU_1614.
- 10-Formyltetrahydrofolate => 5,10-Methenyltetrahydrofolate. 5,10-Methenyltetrahydrofolate + H2O <=> 10-Formyltetrahydrofolate + H+ (R01655, EC 3.5.4.9). Catalysed by methylenetetrahydrofolate dehydrogenase (NADP+) / methenyltetrahydrofolate cyclohydrolase: AEQU_1612; methenyltetrahydrofolate cyclohydrolase: AEQU_1613.
- 5,10-Methenyltetrahydrofolate => 5,10-Methylenetetrahydrofolate. 5,10-Methylenetetrahydrofolate + NADP+ <=> 5,10-Methenyltetrahydrofolate + NADPH (R01220, EC 1.5.1.5). Catalysed by methylenetetrahydrofolate dehydrogenase (NADP+) / methenyltetrahydrofolate cyclohydrolase: AEQU_1612.
- 5,10-Methylenetetrahydrofolate => 5-Methyltetrahydrofolate. 5-Methyltetrahydrofolate + NAD+ <=> 5,10-Methylenetetrahydrofolate + NADH + H+ (R07168, EC 1.5.1.54). Catalysed by methylenetetrahydrofolate reductase (NADH): AEQU_0203.
- Acetate => Acetyl-CoA. ATP + Acetate + CoA <=> AMP + Diphosphate + Acetyl-CoA (R00235, EC 6.2.1.1). Catalysed by acetyl-CoA synthetase: AEQU_1111, AEQU_1118.

[Modules complete in this genome]
- Phosphate acetyltransferase-acetate kinase pathway, acetyl-CoA => acetate (M00579)
